# Exopolysaccharide biosynthesis - Erythrobacter mangrovi
KEGG pathway emv00543
Organism: Erythrobacter mangrovi (Prokaryotes > Bacteria > Alphaproteobacteria > Erythrobacter)
Genes are placed on KEGG's reference pathway by orthology. The organism may not use every step.
Only part of this genome's gene assignments is listed here.
Class: Metabolism > Glycan biosynthesis and metabolism

Genes
- HQR01_02475: serine acetyltransferase [K00640; EC 2.3.1.30]
